# Cyclic AMP-dependent transcription factor ATF-4 (Atf4, UniProt Q9ES19)

Organism: Rattus norvegicus

## Regulation
cAMP-dependent protein kinase catalytic subunit alpha activates (+) [Cyclic AMP-dependent transcription factor ATF-4:Phosphate]
[Cyclic AMP-dependent transcription factor ATF-4:Phosphate] activates (+) Follitropin subunit beta
[Cyclic AMP-dependent transcription factor ATF-4:Phosphate] activates (+) Lutropin subunit beta
[Cyclic AMP-dependent transcription factor ATF-4:Phosphate] activates (+) Glycoprotein hormones alpha chain

## Function
Transcriptional activator. Binds the cAMP response element (CRE) (consensus: 5'-GTGACGT[AC][AG]-3'), a sequence present in many viral and cellular promoters. Cooperates with FOXO1 in osteoblasts to regulate glucose homeostasis through suppression of beta-cell production and decrease in insulin production (By similarity). Regulates the induction of DDIT3/CHOP and asparagine synthetase (ASNS) in response to ER stress. In concert with DDIT3/CHOP, activates the transcription of TRIB3 and promotes ER stress-induced neuronal apoptosis by regulating the transcriptional induction of BBC3/PUMA. Activates transcription of SIRT4. Regulates the circadian expression of the core clock component PER2 and the serotonin transporter SLC6A4. Binds in a circadian time-dependent manner to the cAMP response elements (CRE) in the SLC6A4 and PER2 promoters and periodically activates the transcription of these genes (By similarity).